LOC106325506 targets
Brassica oleracea, PlantRegMap

Genes with the motif in their promoter (650):
LOC106323992 LOC106322751 LOC106297473 LOC106306999 LOC106338482 LOC106334616 LOC106319142 LOC106342848 LOC106313429 LOC106320275 LOC106310536 LOC106342951 LOC106296534 LOC106328290 LOC106306777 LOC106331102 LOC106295678 LOC106330721 LOC106339045 LOC106339702 LOC106305696 LOC106321757 LOC106303850 LOC106308757 LOC106302993
LOC106321745 LOC106319599 LOC106327851 LOC106344374 LOC106311485 LOC106317992 LOC106337501 LOC106313255 LOC106342230 LOC106327177 LOC106307356 LOC106302294 LOC106330642 LOC106295577 LOC106319382 LOC106335725 LOC106343882 LOC106313772 LOC106325603 LOC106299056 LOC106299204 LOC106339040 LOC106311023 LOC106315603 LOC106292930
LOC106336450 LOC106315529 LOC106296724 LOC106296972 LOC106308153 LOC106317012 LOC106314401 LOC106335858 LOC106302908 LOC106322542 LOC106335370 LOC106325254 TRNAA-AGC LOC106317800 LOC106325280 LOC106294502 LOC106344538 LOC106319292 LOC106344712 LOC106318029 LOC106313919 LOC106299028 LOC106309005 LOC106295101 LOC106341404
TRNAP-UGG LOC106323494 LOC106340055 LOC106295737 LOC106342713 LOC106324587 LOC106299589 LOC106329552 LOC106343986 LOC106300629 LOC106307703 LOC106332144 LOC106299149 LOC106336871 LOC106316194 LOC106307347 LOC106334279 LOC106300671 LOC106296110 LOC106297605 LOC106335670 LOC106321209 LOC106294216 LOC106315360 LOC106309131
LOC106309020 LOC106320764 LOC106305819 LOC106340624 LOC106303125 LOC106336647 LOC106327334 LOC106343339 LOC106325272 LOC106324012 LOC106296040 LOC106308352 LOC106296385 LOC106312541 LOC106297050 LOC106299594 LOC106307328 LOC106308168 LOC106336649 LOC106303395 LOC106295170 LOC106330778 LOC106331485 LOC106304023 LOC106302094
TRNAD-GUC LOC106342445 LOC106309551 LOC106336020 LOC106330807 LOC106302412 LOC106339454 LOC106344147 LOC106299365 LOC106330919 LOC106311012 LOC106301049 LOC106304059 LOC106292767 LOC106298553 LOC106300329 LOC106297444 LOC106333432 LOC106300169 LOC106316917 LOC106306458 LOC106330802 LOC106320403 LOC106330216 LOC106312068
LOC106332207 LOC106310305 LOC106342819 LOC106326235 LOC106323791 LOC106331615 LOC106300994 LOC106309541 LOC106322864 LOC106334282 LOC106320578 LOC106295787 LOC106296622 TRNAR-UCG LOC106294017 LOC106302306 LOC106323775 LOC106333807 LOC106313087 LOC106333582 LOC106312288 LOC106324054 LOC106335577 LOC106318017 LOC106299561
LOC106308554 LOC106323675 LOC106302305 LOC106329844 LOC106335915 LOC106301128 LOC106330241 LOC106325956 LOC106299900 LOC106342645 LOC106308010 LOC106299558 LOC106308614 LOC106318840 LOC106297450 LOC106306897 LOC106308802 LOC106324338 LOC106338812 LOC106301581 LOC106335373 LOC106329983 LOC106320926 LOC106333822 LOC106344913
LOC106330265 LOC106302182 LOC106314715 LOC106327500 LOC106304743 LOC106299676 LOC106339865 LOC106339403 LOC106298691 LOC106322765 LOC106306446 LOC106333808 LOC106301394 LOC106344185 LOC106293201 LOC106318761 LOC106322804 LOC106296959 LOC106306236 LOC106295527 LOC106345099 LOC106334911 LOC106301517 LOC106340975 LOC106329344
LOC106330994 LOC106313077 LOC106319085 LOC106339774 LOC106339786 LOC106297732 LOC106294450 LOC106309145 LOC106294595 LOC106335464 LOC106310309 LOC106293763 LOC106339907 LOC106323794 TRNAY-AUA LOC106325728 LOC106338774 LOC106341050 nad9 LOC106341235 LOC106314625 LOC106316161 LOC106338456 LOC106300296 LOC106298273
LOC106319733 LOC106339946 LOC106340002 LOC106307283 LOC106324064 LOC106325684 LOC106307354 LOC106335666 LOC106335537 LOC106345108 LOC106306251 LOC106315657 LOC106300971 LOC106325580 LOC106329456 LOC106343559 LOC106328083 LOC106335857 LOC106337371 LOC106314778 LOC106318082 LOC106297823 LOC106315676 LOC106342920 LOC106297482
LOC106303250 LOC106342095 LOC106296148 LOC106300578 LOC106330947 LOC106333289 LOC106323040 LOC106330286 LOC106307635 LOC106306875 LOC106294564 LOC106343563 LOC106318120 LOC106338019 LOC106303360 LOC106314821 LOC106337056 LOC106325969 LOC106298150 LOC106335116 LOC106333910 LOC106343291 LOC106304089 LOC106319844 LOC106301863
LOC106342192 LOC106310062 LOC106296538 LOC106302421 LOC106318730 LOC106299393 TRNAR-ACG LOC106316352 LOC106306769 LOC106318766 LOC106336395 LOC106305796 LOC106315198 LOC106343441 LOC106340445 LOC106297793 LOC106311959 LOC106314102 LOC106316376 LOC106299646 LOC106321940 LOC106312364 LOC106336252 LOC106302234 LOC106328800
LOC106339046 LOC106307639 LOC106316704 LOC106333815 LOC106335130 LOC106340689 LOC106309055 LOC106295774 LOC106299147 LOC106307383 LOC106301719 LOC106295198 LOC106325676 LOC106320241 LOC106334930 LOC106342855 LOC106301888 LOC106337177 LOC106295622 LOC106315515 LOC106320376 LOC106294655 LOC106303968 LOC106314872 LOC106314629
LOC106334214 LOC106293659 LOC106297141 LOC106308533 LOC106323195 LOC106328385 LOC106323915 LOC106334260 LOC106300674 LOC106319765 LOC106295016 LOC106343028 LOC106336327 LOC106314928 LOC106327886 LOC106300672 LOC106318027 LOC106314164 LOC106294188 orf115d LOC106339071 LOC106311604 LOC106308173 LOC106304178 LOC106315092
LOC106325867 LOC106318068 LOC106301136 LOC106309740 LOC106338500 LOC106328189 LOC106329394 LOC106327861 LOC106300143 LOC106338062 LOC106314902 LOC106329749 LOC106342996 LOC106298047 LOC106300160 TRNAR-UCU LOC106307004 LOC106308155 LOC106305415 LOC106300524 LOC106326323 LOC106312635 LOC106323334 LOC106308935 LOC106319036
LOC106311607 LOC106335823 LOC106342349 LOC106338534 LOC106302350 LOC106297658 LOC106307433 LOC106303619 LOC106321599 LOC106294577 LOC106310327 LOC106303650 LOC106313691 LOC106339394 LOC106314326 LOC106302755 LOC106311548 LOC106309648 LOC106324855 LOC106323036 LOC106331024 LOC106300273 LOC106299496 LOC106342615 LOC106326893
LOC106322528 LOC106314364 LOC106339835 LOC106318422 LOC106334806 LOC106341175 LOC106343380 LOC106336422 LOC106313848 LOC106334035 LOC106319530 LOC106336972 LOC106307390 LOC106300911 LOC106311731 LOC106306667 LOC106309324 LOC106313069 LOC106306835 LOC106298024 LOC106337573 LOC106308001 LOC106331620 LOC106307196 LOC106326922
LOC106292677 LOC106315546 LOC106301591 LOC106322489 LOC106335307 LOC106301382 LOC106344403 LOC106327898 LOC106319397 LOC106300213 LOC106328978 LOC106317430 LOC106317498 LOC106344106 LOC106327179 LOC106295076 LOC106303496 LOC106314677 LOC106328571 LOC106331103 LOC106328466 LOC106339870 LOC106318451 LOC106304078 LOC106324795
LOC106317264 LOC106339161 LOC106324889 LOC106328486 LOC106306786 LOC106327275 LOC106299628 LOC106315122 LOC106324869 LOC106312987 LOC106300228 LOC106322034 LOC106313860 LOC106329174 LOC106317948 LOC106303838 LOC106317199 LOC106341178 LOC106293735 LOC106308588 LOC106312407 LOC106318328 LOC106312694 LOC106325258 LOC106344604
LOC106313658 LOC106300677 LOC106295980 LOC106308356 LOC106331627 LOC106298315 LOC106338264 LOC106319706 LOC106335452 LOC106341869 LOC106330136 LOC106327248 LOC106317801 LOC106335814 LOC106332464 LOC106294657 TRNAR-CCG LOC106327042 LOC106324046 LOC106334098 LOC106314869 LOC106330211 LOC106341396 LOC106336110 LOC106339377
LOC106341321 LOC106331700 LOC106301241 LOC106318562 LOC106303885 LOC106319092 LOC106338263 LOC106331441 LOC106324548 LOC106303361 LOC106325883 LOC106326318 LOC106311368 LOC106342257 LOC106318898 LOC106316709 LOC106342580 LOC106309354 LOC106317866 LOC106332928 LOC106301310 LOC106310372 LOC106311657 LOC106312710 LOC106296573
LOC106306104 LOC106303335 LOC106317832 LOC106324755 LOC106317423 LOC106321019 LOC106304448 LOC106310060 LOC106328647 LOC106341936 LOC106311020 LOC106340307 LOC106319582 LOC106303769 LOC106324137 LOC106317738 TRNAH-GUG LOC106302139 LOC106323583 LOC106342931 LOC106338922 LOC106299831 LOC106326621 LOC106295721 LOC106336457
LOC106298211 LOC106300687 orf108b LOC106315670 LOC106309185 LOC106299142 LOC106307813 LOC106313497 LOC106344801 LOC106340748 LOC106302204 LOC106297365 LOC106302367 LOC106335006 LOC106324980 LOC106318361 LOC106322181 LOC106331281 LOC106343888 LOC106292584 LOC106319830 LOC106300741 LOC106344814 LOC106339882 LOC106302117
LOC106339444 LOC106302408 LOC106330389 LOC106299799 LOC106294806 LOC106315059 LOC106308963 LOC106342854 LOC106332803 LOC106326504 LOC106307007 LOC106316829 LOC106314605 LOC106321044 LOC106311107 LOC106314521 LOC106292967 LOC106336194 LOC106310158 LOC106315887 LOC106310934 LOC106343165 LOC106338975 LOC106300338 LOC106327339
LOC106295238 LOC106325581 LOC106302895 LOC106295096 LOC106301745 LOC106337671 LOC106323367 LOC106302323 LOC106318563 LOC106344574 LOC106316474 LOC106325832 LOC106340102 LOC106306889 LOC106326819 TRNAT-UGU LOC106292343 LOC106329336 LOC106338768 LOC106323903 LOC106309135 LOC106328064 LOC106330432 LOC106339349 LOC106324167
